Inositol phosphate metabolism - Delftia sp. Cs1-4
KEGG pathway del00562
Organism: Delftia sp. Cs1-4 (Prokaryotes > Bacteria > Betaproteobacteria > Delftia)
Genes are placed on KEGG's reference pathway by orthology. The organism may not use every step.
Class: Metabolism > Carbohydrate metabolism

## Reactions
- 1D-myo-Inositol 3-phosphate => myo-Inositol. 1D-myo-Inositol 3-phosphate + H2O <=> myo-Inositol + Orthophosphate (R01187, EC 3.1.3.25). Catalysed by myo-inositol-1(or 4)-monophosphatase: DelCs14_4343.
- Inositol 1-phosphate => myo-Inositol. Inositol 1-phosphate + H2O <=> myo-Inositol + Orthophosphate (R01185, EC 3.1.3.25). Catalysed by myo-inositol-1(or 4)-monophosphatase: DelCs14_4343.
- 5-Deoxy-D-glucuronate <=> 2-Deoxy-5-keto-D-gluconic acid (R08503, EC 5.3.1.30). Catalysed by 5-deoxy-glucuronate isomerase: DelCs14_5540.
- 2-Deoxy-5-keto-D-gluconic acid => 2-Deoxy-5-keto-D-gluconic acid 6-phosphate. 2-Deoxy-5-keto-D-gluconic acid + ATP <=> 2-Deoxy-5-keto-D-gluconic acid 6-phosphate + ADP (R05661, EC 2.7.1.92). Catalysed by 5-dehydro-2-deoxygluconokinase: DelCs14_5539.
- 3-Oxopropanoate => Acetyl-CoA. 3-Oxopropanoate + CoA + NAD+ <=> Acetyl-CoA + CO2 + NADH + H+ (R00705, EC 1.2.1.18, 1.2.1.27). Catalysed by malonate-semialdehyde dehydrogenase (acetylating) / methylmalonate-semialdehyde dehydrogenase: DelCs14_5544.
- 3-Oxopropanoate => Acetyl-CoA. 3-Oxopropanoate + CoA + NADP+ <=> Acetyl-CoA + CO2 + NADPH + H+ (R00706, EC 1.2.1.18). Catalysed by malonate-semialdehyde dehydrogenase (acetylating) / methylmalonate-semialdehyde dehydrogenase: DelCs14_5544.
- Glycerone phosphate => D-Glyceraldehyde 3-phosphate. D-Glyceraldehyde 3-phosphate <=> Glycerone phosphate (R01015, EC 5.3.1.1). Catalysed by triosephosphate isomerase (TIM): DelCs14_1433.
- myo-Inositol 4-phosphate => myo-Inositol. myo-Inositol 4-phosphate + H2O <=> myo-Inositol + Orthophosphate (R01186, EC 3.1.3.25). Catalysed by myo-inositol-1(or 4)-monophosphatase: DelCs14_4343.
